Teichoic acid biosynthesis - Campylobacter bilis
KEGG pathway cbii00552
Organism: Campylobacter bilis (Prokaryotes > Bacteria > Campylobacterota > Campylobacter)
The steps and any description are KEGG's general ones. This genome's genes are matched to them by orthology.
Only part of this genome's gene assignments is listed here.
Class: Metabolism > Glycan biosynthesis and metabolism

## Reactions
  di-trans,poly-cis-Undecaprenyl diphosphate => di-trans,poly-cis-Undecaprenyl phosphate. di-trans,poly-cis-Undecaprenyl diphosphate + H2O <=> di-trans,poly-cis-Undecaprenyl phosphate + Orthophosphate (R05627, EC 3.6.1.27). Catalysed by undecaprenyl-diphosphatase: uppP (ACEN41_00680).
